Organism: Homo sapiens
Evidence: text mining, prediction, high-throughput screens or automatic expansion of pathway diagrams; not curated as such by hand

Text-mined or predicted regulation:
1. Transcription factors without a cited paper, each regulates transcription of [this gene product]: CEBPA [ARACNe-GTEx, PAZAR, DoRothEA confidence D]; CTCF, E2F1, EGR1, FOS, SOX2 [PAZAR, DoRothEA confidence D]; HNF4A [JASPAR, PAZAR, DoRothEA confidence C]; ZNF263 [HOCOMOCO, JASPAR, PAZAR, DoRothEA confidence C]

Target: SOWAHD
Identifier: A6NJG2
Protein name: Ankyrin repeat domain-containing protein SOWAHD